# Pantothenate and CoA biosynthesis - Aspergillus puulaauensis
KEGG pathway apuu00770
Organism: Aspergillus puulaauensis (Eukaryotes > Fungi > Ascomycetes > Eurotiomycetes)
Genes are placed on KEGG's reference pathway by orthology. The organism may not use every step.
Class: Metabolism > Metabolism of cofactors and vitamins

[Pantothenate biosynthesis, valine/L-aspartate => pantothenate (module M00119, partly present)]
1) L-Valine <=> 3-Methyl-2-oxobutanoic acid. L-Valine + 2-Oxoglutarate <=> 3-Methyl-2-oxobutanoic acid + L-Glutamate (R01214, EC 2.6.1.42). Catalysed by branched-chain amino acid aminotransferase: APUU_10995S, APUU_11709S, APUU_20320S, BAT1 (APUU_70491S).
2) 3-Methyl-2-oxobutanoic acid => 2-Dehydropantoate. 5,10-Methylenetetrahydrofolate + 3-Methyl-2-oxobutanoic acid + H2O <=> Tetrahydrofolate + 2-Dehydropantoate (R01226, EC 2.1.2.11). Catalysed by 3-methyl-2-oxobutanoate hydroxymethyltransferase: APUU_21331S.
3) 2-Dehydropantoate <=> (R)-Pantoate. (R)-Pantoate + NADP+ <=> 2-Dehydropantoate + NADPH + H+ (R02472, EC 1.1.1.169). Catalysed by 2-dehydropantoate 2-reductase: APUU_31142A, APUU_41405A, APUU_50938S, APUU_51477S, APUU_80518S.
4) New starting compound: L-Aspartate => beta-Alanine. Reaction R00489. No gene is listed for this step.
5) (R)-Pantoate + beta-Alanine => Pantothenate. ATP + (R)-Pantoate + beta-Alanine <=> AMP + Diphosphate + Pantothenate (R02473, EC 6.3.2.1). Catalysed by pantoate--beta-alanine ligase: PAN6 (APUU_11939S).

[Coenzyme A biosynthesis, pantothenate => CoA (module M00120, partly present)]
1) Pantothenate => D-4'-Phosphopantothenate. ATP + Pantothenate <=> ADP + D-4'-Phosphopantothenate (R03018, EC 2.7.1.33). Catalysed by type II pantothenate kinase: APUU_31059S.
2) D-4'-Phosphopantothenate => (R)-4'-Phosphopantothenoyl-L-cysteine. ATP + D-4'-Phosphopantothenate + L-Cysteine <=> AMP + Diphosphate + (R)-4'-Phosphopantothenoyl-L-cysteine (R04230, EC 6.3.2.51). Catalysed by phosphopantothenate---cysteine ligase (ATP): APUU_31049S.
3) (R)-4'-Phosphopantothenoyl-L-cysteine => Pantetheine 4'-phosphate. (R)-4'-Phosphopantothenoyl-L-cysteine <=> Pantetheine 4'-phosphate + CO2 (R03269, EC 4.1.1.36). Catalysed by phosphopantothenoylcysteine decarboxylase: APUU_70471S.
4) Pantetheine 4'-phosphate <=> Dephospho-CoA. Reaction R03035. No gene is listed for this step.
5) Dephospho-CoA => CoA. ATP + Dephospho-CoA <=> ADP + CoA (R00130, EC 2.7.1.24). Catalysed by dephospho-CoA kinase: APUU_41513S.

[Further reactions]
3-Aminopropanal => beta-Alanine. 3-Aminopropanal + NAD+ + H2O <=> beta-Alanine + NADH + H+ (R00904, EC 1.2.1.3). Catalysed by aldehyde dehydrogenase (NAD+): APUU_10019S, APUU_10053A, APUU_10092A, ALD5_1 (APUU_11535S), ALD5_2 (APUU_11858S), APUU_20357S, ALD2 (APUU_21430S), APUU_22065A, APUU_22106S, APUU_40070S, APUU_40293A, APUU_40778A, APUU_51560A, ALD5_3 (APUU_51616A), APUU_60752S, APUU_60809S, APUU_70151S, APUU_71229A, APUU_80261S, APUU_80449A, APUU_80490S, APUU_81066S.
CoA + Apo-[acyl-carrier protein] => Acyl-carrier protein + Adenosine 3',5'-bisphosphate. CoA + Apo-[acyl-carrier protein] <=> Adenosine 3',5'-bisphosphate + Acyl-carrier protein (R01625, EC 2.7.8.7). Catalysed by holo-[acyl-carrier protein] synthase: APUU_80710S.
Pyruvate => (S)-2-Acetolactate. (S)-2-Acetolactate + CO2 <=> 2 Pyruvate (R00226, EC 2.2.1.6). Catalysed by acetolactate synthase I/II/III large subunit: ILV2_1 (APUU_30902S), ILV2_2 (APUU_40119S); acetolactate synthase I/III small subunit: ILV6 (APUU_70617A).
(S)-2-Acetolactate => (R)-2,3-Dihydroxy-3-methylbutanoate. (R)-2,3-Dihydroxy-3-methylbutanoate + NADP+ <=> (S)-2-Acetolactate + NADPH + H+ (R04439, EC 1.1.1.86). Catalysed by ketol-acid reductoisomerase: ILV5 (APUU_30209S).
(R)-2,3-Dihydroxy-3-methylbutanoate => 3-Methyl-2-oxobutanoic acid. (R)-2,3-Dihydroxy-3-methylbutanoate <=> 3-Methyl-2-oxobutanoic acid + H2O (R04441, EC 4.2.1.9). Catalysed by dihydroxy-acid dehydratase: APUU_40289S, ILV3 (APUU_51315A), APUU_80032S.
5,6-Dihydrouracil => 3-Ureidopropionate. 5,6-Dihydrouracil + H2O <=> 3-Ureidopropionate (R02269, EC 3.5.2.2). Catalysed by dihydropyrimidinase: APUU_31356A.
Pantetheine => Pantetheine 4'-phosphate. ATP + Pantetheine <=> ADP + Pantetheine 4'-phosphate (R02971, EC 2.7.1.33). Catalysed by type II pantothenate kinase: APUU_31059S.
N-((R)-Pantothenoyl)-L-cysteine => (R)-4'-Phosphopantothenoyl-L-cysteine. ATP + N-((R)-Pantothenoyl)-L-cysteine <=> ADP + (R)-4'-Phosphopantothenoyl-L-cysteine (R04391, EC 2.7.1.33). Catalysed by type II pantothenate kinase: APUU_31059S.

[Modules complete in this genome]
Valine/isoleucine biosynthesis, pyruvate => valine / 2-oxobutanoate => isoleucine (M00019)
